Tetrahydrofolate biosynthesis in Lacipirellula limnantheis

Class: Cofactor biosynthesis. Proteins placed by automatic annotation (unreviewed entries).

Sub-pathway: 7,8-dihydrofolate from 2-amino-4-hydroxy-6-hydroxymethyl-7,8-dihydropteridine diphosphate and 4-aminobenzoate
Step 1 of 2: dihydropteroate synthase (EC 2.5.1.15). Genes: folP (I41_13110, A0A517TUU3)
  (7,8-dihydropterin-6-yl)methyl diphosphate + 4-aminobenzoate = 7,8-dihydropteroate + diphosphate [RHEA:19949]

Sub-pathway: 5,6,7,8-tetrahydrofolate from 7,8-dihydrofolate
Step 1 of 1: dihydrofolate reductase (EC 1.5.1.3). Genes: dfrA (I41_51870, A0A517U5N6)
  (6S)-5,6,7,8-tetrahydrofolate + NADP(+) = 7,8-dihydrofolate + NADPH + H(+) [RHEA:15009]

Not placed at a step:
Other members. Genes: folK (I41_53800, A0A517U674)
